L-threonine biosynthesis in Alienimonas californiensis

Class: Amino-acid biosynthesis. Proteins placed by automatic annotation (unreviewed entries).

Sub-pathway: L-threonine from L-aspartate
Step 1 of 5: aspartate kinase (EC 2.7.2.4). Genes: lysC (CA12_17650, A0A517P8I7)
  L-aspartate + ATP = 4-phospho-L-aspartate + ADP [RHEA:23776]
Step 2 of 5: aspartate-semialdehyde dehydrogenase (EC 1.2.1.11). Genes: asd (CA12_32530, A0A517PCT5)
  L-aspartate 4-semialdehyde + phosphate + NADP(+) = 4-phospho-L-aspartate + NADPH + H(+) [RHEA:24284]
Step 3 of 5: homoserine dehydrogenase (EC 1.1.1.3). Genes: hom (CA12_36060, A0A517PDR9)
  L-homoserine + NADP(+) = L-aspartate 4-semialdehyde + NADPH + H(+) [RHEA:15761]
